Organism: Spirosoma endbachense. Proteins placed by automatic annotation (unreviewed entries).

Sub-pathway: IMP from hypoxanthine
Step 1 of 1: hypoxanthine phosphoribosyltransferase (EC 2.4.2.8). Genes: hpt (GJR95_27380, A0A6P1W0D3)
  IMP + diphosphate = hypoxanthine + 5-phospho-alpha-D-ribose 1-diphosphate [RHEA:17973]
  GMP + diphosphate = guanine + 5-phospho-alpha-D-ribose 1-diphosphate [RHEA:25424]

Pathway: IMP biosynthesis via salvage pathway (purine metabolism) in Spirosoma endbachense.
